L-arginine biosynthesis in Flavobacterium crocinum

Class: Amino-acid biosynthesis. Proteins placed by automatic annotation (unreviewed entries).

Sub-pathway: N(2)-acetyl-L-ornithine from L-glutamate
Step 2 of 4: acetylglutamate kinase (EC 2.7.2.8). Genes: argB (HYN56_14905, A0A2S1YMY9)
  N-acetyl-L-glutamate + ATP = N-acetyl-L-glutamyl 5-phosphate + ADP [RHEA:14629]
Step 3 of 4: N-acetyl-gamma-glutamyl-phosphate reductase (EC 1.2.1.38). Genes: argC (HYN56_14875, A0A2S1YN72)
  N-acetyl-L-glutamate 5-semialdehyde + phosphate + NADP(+) = N-acetyl-L-glutamyl 5-phosphate + NADPH + H(+) [RHEA:21588]

Sub-pathway: carbamoyl phosphate from bicarbonate
Step 1 of 1: carbamoyl-phosphate synthase (glutamine-hydrolyzing) (EC 6.3.5.5). Genes: carA (HYN56_01915, A0A2S1YG87)
  hydrogencarbonate + L-glutamine + 2 ATP + H2O = carbamoyl phosphate + L-glutamate + 2 ADP + phosphate + 2 H(+) [RHEA:18633]
  L-glutamine + H2O = L-glutamate + NH4(+) [RHEA:15889]

Sub-pathway: L-arginine from L-ornithine and carbamoyl phosphate
Step 3 of 3: argininosuccinate lyase (EC 4.3.2.1). Genes: argH (HYN56_14915, A0A2S1YMZ8)
  2-(N(omega)-L-arginino)succinate = fumarate + L-arginine [RHEA:24020]

Not placed at a step:
Member: N-succinylornithine carbamoyltransferase (EC 2.1.3.11). Genes: argF' (HYN56_14900, A0A2S1YN45)
  N(2)-succinyl-L-ornithine + carbamoyl phosphate = N(2)-succinyl-L-citrulline + phosphate + H(+) [RHEA:25884]
Other members. Genes: HYN56_14870 (A0A2S1YN27)
